Organism: Marinobacter segnicrescens. Proteins placed by automatic annotation (unreviewed entries).

Sub-pathway: dimethylallyl diphosphate from (2E)-4-hydroxy-3-methylbutenyl diphosphate
Step 1 of 1: 4-hydroxy-3-methylbut-2-enyl diphosphate reductase (EC 1.17.7.4). Genes: ispH (SAMN04487962_1207, A0A1I0GR80)
  isopentenyl diphosphate + 2 oxidized [2Fe-2S]-[ferredoxin] + H2O = (2E)-4-hydroxy-3-methylbut-2-enyl diphosphate + 2 reduced [2Fe-2S]-[ferredoxin] + 2 H(+) [RHEA:24488]
  dimethylallyl diphosphate + 2 oxidized [2Fe-2S]-[ferredoxin] + H2O = (2E)-4-hydroxy-3-methylbut-2-enyl diphosphate + 2 reduced [2Fe-2S]-[ferredoxin] + 2 H(+) [RHEA:24825]

Pathway: dimethylallyl diphosphate biosynthesis (isoprenoid biosynthesis) in Marinobacter segnicrescens.
